One subsystem of EMBL GEMs Nocardia jejuensis NBRC 103114, a genome-scale metabolic model of Nocardia jejuensis NBRC 103114: 20 reactions and 25 genes.
The model file names no subsystems; reactions are grouped by the subsystem or pathway that their identifiers have in BiGG, VMH, KEGG or MetaCyc, so a group may be only a fragment of its pathway.

reaction | equation | compartment | EC | gene rule | PMID
Adenylosuccinate synthase | L-Aspartate + GTP + IMP → N6-(1,2-Dicarboxyethyl)-AMP + GDP + 2 H+ + Phosphate | cytosol | 6.3.4.4 | WP_067691861.1 or WP_067702294.1 | -
Adenylsuccinate lyase | N6-(1,2-Dicarboxyethyl)-AMP ⇌ AMP + Fumarate | cytosol | 4.3.2.2 | WP_067704596.1 | -
Adenylosuccinate lyase | (S)-2-[5-Amino-1-(5-phospho-D-ribosyl)imidazole-4-carboxamido]succinate ⇌ 5-Amino-1-(5-Phospho-D-ribosyl)imidazole-4-carboxamide + Fumarate | cytosol | 4.3.2.2 | WP_067704596.1 | -
Phosphoribosylaminoimidazolecarboxamide formyltransferase | 10-Formyltetrahydrofolate + 5-Amino-1-(5-Phospho-D-ribosyl)imidazole-4-carboxamide ⇌ 5-Formamido-1-(5-phospho-D-ribosyl)imidazole-4-carboxamide + 5,6,7,8-Tetrahydrofolate | cytosol | 2.1.2.3 | WP_067698140.1 | -
IMP cyclohydrolase | H2O + IMP ⇌ 5-Formamido-1-(5-phospho-D-ribosyl)imidazole-4-carboxamide | cytosol | 3.5.4.10 | WP_067698140.1 | -
Phosphoribosylglycinamide formyltransferase | 10-Formyltetrahydrofolate + N1-(5-Phospho-D-ribosyl)glycinamide ⇌ N2-Formyl-N1-(5-phospho-D-ribosyl)glycinamide + H+ + 5,6,7,8-Tetrahydrofolate | cytosol | 2.1.2.2 | WP_067698142.1 | -
Phosphoribosylformylglycinamidine synthase | ATP + N2-Formyl-N1-(5-phospho-D-ribosyl)glycinamide + L-Glutamine + H2O → ADP + 2-(Formamido)-N1-(5-phospho-D-ribosyl)acetamidine + L-Glutamate + H+ + Phosphate | cytosol | 6.3.5.3 | WP_067704607.1 and WP_067704616.1 | -
Phosphoribosylaminoimidazole synthase | ATP + 2-(Formamido)-N1-(5-phospho-D-ribosyl)acetamidine → ADP + 5-amino-1-(5-phospho-D-ribosyl)imidazole + 2 H+ + Phosphate | cytosol | 6.3.3.1 | WP_067704178.1 | -
Aspartate carbamoyltransferase | L-Aspartate + Carbamoyl phosphate → N-Carbamoyl-L-aspartate + H+ + Phosphate | cytosol | 2.1.3.2 | WP_067691809.1 | -
Dihydroorotase | (S)-Dihydroorotate + H2O ⇌ N-Carbamoyl-L-aspartate + H+ | cytosol | 3.5.2.3 | WP_067691808.1 | -
CTP synthase (glutamine) | ATP + L-Glutamine + H2O + UTP → ADP + CTP + L-Glutamate + 2 H+ + Phosphate | cytosol | 6.3.4.2 | WP_067704763.1 | -
Dihydoorotic acid dehydrogenase (quinone8) | (S)-Dihydroorotate + Ubiquinone-8 → Orotate + Ubiquinol-8 | cytosol | - | WP_067687324.1 | -
Orotate phosphoribosyltransferase | Orotidine 5'-phosphate + Diphosphate ⇌ Orotate + 5-Phospho-alpha-D-ribose 1-diphosphate | cytosol | 2.4.2.10 | WP_067703439.1 | -
Glutamine phosphoribosyldiphosphate amidotransferase | L-Glutamine + H2O + 5-Phospho-alpha-D-ribose 1-diphosphate → L-Glutamate + Diphosphate + 5-Phospho-beta-D-ribosylamine | cytosol | 2.4.2.14 | WP_067697374.1 or WP_067704623.1 | -
Phosphoribosylglycinamide synthase | ATP + Glycine + 5-Phospho-beta-D-ribosylamine ⇌ ADP + N1-(5-Phospho-D-ribosyl)glycinamide + H+ + Phosphate | cytosol | 6.3.4.13 | WP_067698788.1 | -
Dihydroorotic acid (menaquinone-8) | (S)-Dihydroorotate + Menaquinone 8 → Menaquinol 8 + Orotate | cytosol | - | WP_067687324.1 | -
IMP dehydrogenase | H2O + IMP + NAD+ → H+ + NADH + Xanthosine 5'-phosphate | cytosol | 1.1.1.205 | WP_067685892.1 or WP_067688176.1 or WP_067697725.1 or (WP_067689580.1 and WP_067698232.1 and WP_067698234.1) | -
GMP synthase | ATP + L-Glutamine + H2O + Xanthosine 5'-phosphate → AMP + L-Glutamate + GMP + 2 H+ + Diphosphate | cytosol | 6.3.5.2 | WP_067698240.1 | -
Orotidine-5'-phosphate decarboxylase | H+ + Orotidine 5'-phosphate → CO2 + UMP | cytosol | 4.1.1.23 | WP_067691800.1 | -
Phosphoribosylaminoimidazolesuccinocarboxamide synthase | 5-amino-1-(5-phospho-D-ribosyl)imidazole-4-carboxylate + L-Aspartate + ATP → (S)-2-[5-Amino-1-(5-phospho-D-ribosyl)imidazole-4-carboxamido]succinate + ADP + H+ + Phosphate | cytosol | 6.3.2.6 | WP_067699788.1 | -

Subsystem: Purine and Pyrimidine Biosynthesis